Oxidative phosphorylation - Saprospira grandis
KEGG pathway sgn00190
Organism: Saprospira grandis (Prokaryotes > Bacteria > Bacteroidota > Saprospira)
Derived from the reference map by orthology, which does not show that the pathway is active here.
Class: Metabolism > Energy metabolism

Reactions:
- Succinate + Quinone => Fumarate + Hydroquinone. Quinone + Succinate <=> Hydroquinone + Fumarate (R02164, EC 1.3.5.1). Catalysed by succinate dehydrogenase flavoprotein subunit: sdhA (SGRA_2255); succinate dehydrogenase iron-sulfur subunit: sdhB (SGRA_2256); succinate dehydrogenase cytochrome b subunit: sdhC (SGRA_2254).

Other genes on the map:
- cyoE (SGRA_1507): protoheme IX farnesyltransferase [K02257; EC 2.5.1.141]
- coxC (SGRA_1505): cytochrome o ubiquinol oxidase subunit III [K02276; EC 7.1.1.9]
- coxC (SGRA_1506): cytochrome c oxidase subunit iii [K02276; EC 7.1.1.9]
- SGRA_3154: cytochrome c oxidase, subunit III [K02276; EC 7.1.1.9]
- coxA (SGRA_1508): cytochrome-c oxidase [K02274; EC 7.1.1.9]
- coxB (SGRA_1509): cytochrome c oxidase subunit II [K02275; EC 7.1.1.9]
- SGRA_2036: cytochrome oxidase assembly [K02259; EC 1.17.99.9]
- cydA (SGRA_1990): cytochrome bd ubiquinol oxidase subunit I [K00425; EC 7.1.1.7]
- cydB (SGRA_1991): cytochrome bd ubiquinol oxidase subunit II [K00426; EC 7.1.1.7]
- atpA (SGRA_2339): F0F1 ATP synthase subunit alpha [K02111; EC 7.1.2.2, 7.2.2.1]
- atpD (SGRA_1989): ATP synthase F1, beta subunit [K02112; EC 7.1.2.2, 7.2.2.1]
- atpG (SGRA_2340): ATP synthase F1, gamma subunit [K02115]
- atpH (SGRA_2338): ATP synthase F1, delta subunit [K02113]
- atpC (SGRA_1988): H+-transporting two-sector ATPase, epsilon subunit [K02114]
- atpB (SGRA_2335): ATP synthase F0, A subunit [K02108]
- atpF (SGRA_2337): ATP synthase F0, B subunit [K02109]
- SGRA_2336: ATP synthase F0, C subunit [K02110]
- ppa (SGRA_2296): inorganic pyrophosphatase [K01507; EC 3.6.1.1]
- ppk (SGRA_3394): polyphosphate kinase [K00937; EC 2.7.4.1]

Modules complete in this genome:
- Cytochrome c oxidase, prokaryotes (M00155)
- F-type ATPase, prokaryotes and chloroplasts (M00157)
